Pathway: Benzoate degradation - Nitrosopumilus adriaticus
KEGG pathway nin00362
Organism: Nitrosopumilus adriaticus (Prokaryotes > Archaea > Nitrososphaerota > Nitrosopumilus)
Projected from a reference pathway through KEGG orthologs, so not all of it need apply to this organism.
Class: Metabolism > Xenobiotics biodegradation and metabolism

[Reactions]
- 2-Hydroxymuconate <=> gamma-Oxalocrotonate (R03966, EC 5.3.2.6). Catalysed by 4-oxalocrotonate tautomerase: dmpI (NADRNF5_0246).
- Acetoacetyl-CoA => Acetyl-CoA. 2 Acetyl-CoA <=> CoA + Acetoacetyl-CoA (R00238, EC 2.3.1.9). Catalysed by acetyl-CoA C-acetyltransferase: NADRNF5_0249, NADRNF5_1222.
